A KEGG organism pathway
Organism: Streptomyces liliifuscus (Prokaryotes > Bacteria > Actinomycetota > Streptomyces)
Projected from a reference pathway through KEGG orthologs, so not all of it need apply to this organism.

Reactions:
Squalene <=> Diploptene (R07322, EC 5.4.99.17). Catalysed by squalene-hopene/tetraprenyl-beta-curcumene cyclase: shc (JEQ17_08695).
Squalene => Diplopterol. Squalene + H2O <=> Diplopterol (R07323, EC 4.2.1.129). Catalysed by squalene-hopene/tetraprenyl-beta-curcumene cyclase: shc.
trans,trans-Farnesyl diphosphate => (1E,4S,5E,7R)-Germacra-1(10),5-dien-11-ol. trans,trans-Farnesyl diphosphate + H2O <=> (1E,4S,5E,7R)-Germacra-1(10),5-dien-11-ol + Diphosphate (R07647, EC 4.2.3.22). Catalysed by germacradienol/geosmin synthase: JEQ17_12070.
(1E,4S,5E,7R)-Germacra-1(10),5-dien-11-ol => Geosmin. (1E,4S,5E,7R)-Germacra-1(10),5-dien-11-ol + H2O <=> Geosmin + Acetone (R09487, EC 4.1.99.16). Catalysed by germacradienol/geosmin synthase: JEQ17_12070.
trans,trans-Farnesyl diphosphate => (-)-Germacrene D. trans,trans-Farnesyl diphosphate <=> (-)-Germacrene D + Diphosphate (R07648, EC 4.2.3.75). Catalysed by germacradienol/geosmin synthase: JEQ17_12070.
trans,trans-Farnesyl diphosphate => (+)-epi-Isozizaene. trans,trans-Farnesyl diphosphate <=> (+)-epi-Isozizaene + Diphosphate (R07830, EC 4.2.3.37). Catalysed by epi-isozizaene synthase: JEQ17_16415.
(+)-epi-Isozizaene => (5S)-Albaflavenol. (+)-epi-Isozizaene + 2 Reduced [2Fe-2S] ferredoxin + 2 H+ + Oxygen <=> (5S)-Albaflavenol + 2 Oxidized [2Fe-2S] ferredoxin + H2O (R08851, EC 1.14.15.39). Catalysed by epi-isozizaene 5-monooxygenase / beta-farnesene synthase: JEQ17_16410.
(5S)-Albaflavenol => Albaflavenone. (5S)-Albaflavenol + 2 Reduced [2Fe-2S] ferredoxin + 2 H+ + Oxygen <=> Albaflavenone + 2 Oxidized [2Fe-2S] ferredoxin + 2 H2O (R08852, EC 1.14.15.39). Catalysed by epi-isozizaene 5-monooxygenase / beta-farnesene synthase: JEQ17_16410.
(5S)-Albaflavenol => Albaflavenone. (5R)-Albaflavenol + 2 Reduced [2Fe-2S] ferredoxin + 2 H+ + Oxygen <=> Albaflavenone + 2 Oxidized [2Fe-2S] ferredoxin + 2 H2O (R08854, EC 1.14.15.39). Catalysed by epi-isozizaene 5-monooxygenase / beta-farnesene synthase: JEQ17_16410.
(+)-epi-Isozizaene => (5S)-Albaflavenol. (+)-epi-Isozizaene + 2 Reduced [2Fe-2S] ferredoxin + 2 H+ + Oxygen <=> (5R)-Albaflavenol + 2 Oxidized [2Fe-2S] ferredoxin + H2O (R08853, EC 1.14.15.39). Catalysed by epi-isozizaene 5-monooxygenase / beta-farnesene synthase: JEQ17_16410.
trans,trans-Farnesyl diphosphate => beta-Farnesene. trans,trans-Farnesyl diphosphate <=> beta-Farnesene + Diphosphate (R08695, EC 4.2.3.47). Catalysed by epi-isozizaene 5-monooxygenase / beta-farnesene synthase: JEQ17_16410.

Compounds on the reference map, across all species:
trans,trans-Farnesyl diphosphate; Squalene; (S)-2,3-Epoxysqualene; (2E,6E)-Farnesol; Pentalenene; Trichodiene; Aristolochene; (2Z,6E)-Farnesol; Presqualene diphosphate; 2-trans,6-trans-Farnesal; PR-toxin; Nivalenol; Tetrahymanol; Diplopterol; Diploptene; delta-Cadinene; Gossypol; alpha-Amyrin; beta-Amyrin; Lupeol; Taraxerol; Costunolide; Capsidiol; beta-Caryophyllene; alpha-Farnesene; beta-Farnesene; Germacrene B; Humulene; Longifolene; Nerolidol; beta-Selinene; Solavetivone; Vetispiradiene; Amorpha-4,11-diene; (+)-Germacrene A; (-)-Germacrene D; (1E,4S,5E,7R)-Germacra-1(10),5-dien-11-ol; (+)-epi-Isozizaene; Geosmin; (S)-beta-Bisabolene; gamma-Bisabolene; gamma-Humulene; (+)-Valencene; (5S)-Albaflavenol; Albaflavenone; (5R)-Albaflavenol; 8-epi-Cedrol; Germacra-1(10),4,11(13)-trien-12-ol; Germacrene A acid; 5-Epiaristolochene; Solavetivol; 24-Hydroxy-beta-amyrin; (+)-alpha-Santalene; (+)-alpha-Barbatene; (+)-delta-Selinene; (3R,6E)-Nerolidol; Germacrene C; (E)-gamma-Bisabolene; (E)-alpha-Bisabolene; (S)-beta-Macrocarpene; cis-Muurola-3,5-diene; Patchoulol; Isomultiflorenol; Cucurbitadienol; Protostadienol; Arabidiol; Dammarenediol-II; Thalianol; Germanicol; Dammara-20,24-diene; Camelliol C; Lupan-3beta,20-diol; (+)-beta-Chamigrene; Parkeol; Pentalen-13-al; (+)-beta-Caryophyllene; (+)-Caryolan-1-ol; 7-epi-alpha-Selinene; 5-epi-alpha-Selinene; Avermitilol; Achilleol B; alpha-seco-Amyrin; Marneral; beta-seco-Amyrin; Tirucalla-7,24-dien-3beta-ol; Baruol; (E)-2-epi-beta-Caryophyllene; (+)-epi-alpha-Bisabolol; (+)-Thujopsene

Name of this pathway: Sesquiterpenoid and triterpenoid biosynthesis - Streptomyces liliifuscus
KEGG pathway slf00909
Class: Metabolism > Metabolism of terpenoids and polyketides

Sesquiterpenoids (C15 terpenoids) are a group of terpenoids consisting of three isoprene units. They are derive from farnesyl diphosphate (FPP) and can be cyclized to produce various skeletal structures. Sesquiterpenoid biosynthesis begins with the loss of diphosphate from FPP under the action of sesquiterpene synthesis enzymes, generating an allylic cation that is highly susceptible to intramolecular attacks. Cyclization of the farnesyl cation may take place onto either of the remaining double bonds with the result that 6-, 10-, or 11-membered rings may be formed. Many sesquiterpenoids have been isolated from plants, fungi, marine organisms, and Streptomyces species. This map shows a few examples of acyclic and cyclic sesquiterpenoids.

Related pathways:
Terpenoid backbone biosynthesis
